Arginine and proline metabolism in Clostridium lundense DSM 17049
Subsystem of EMBL GEMs Clostridium lundense DSM 17049, a genome-scale metabolic model of Clostridium lundense DSM 17049. It holds 27 reactions and 25 genes.
The model file names no subsystems; reactions are grouped by the subsystem or pathway that their identifiers have in BiGG, VMH, KEGG or MetaCyc, so a group may be only a fragment of its pathway.

- N2-Acetyl-L-ornithine + H2O → Acetate + Ornithine in the cytosol. Acetylornithine deacetylase (EC 3.5.1.16), encoded by WP_027626645.1.
- Carbamoyl phosphate + Ornithine ⇌ L-Citrulline + H+ + Phosphate in the cytosol. Ornithine carbamoyltransferase (EC 2.1.3.3), encoded by WP_027623311.1.
- L-Aspartate + ATP + L-Citrulline → AMP + N(omega)-(L-Arginino)succinate + H+ + Diphosphate in the cytosol. Argininosuccinate synthase (EC 6.3.4.5), encoded by WP_027624426.1.
- N(omega)-(L-Arginino)succinate ⇌ L-Arginine + Fumarate in the cytosol. Argininosuccinate lyase (EC 4.3.2.1), encoded by WP_027624425.1.
- L-Arginine + H+ → Agmatine + CO2 in the cytosol. Arginine decarboxylase (EC 4.1.1.19), encoded by WP_027623571.1 or WP_027626885.1.
- H+ + Ornithine → CO2 + Putrescine in the cytosol. Ornithine Decarboxylase (EC 4.1.1.17), encoded by WP_027623154.1 or WP_027623571.1 or WP_027626885.1.
- S-Adenosylmethioninamine + Putrescine → 5-Methylthioadenosine + H+ + Spermidine in the cytosol. Spermidine synthase (EC 2.5.1.16), encoded by WP_027624621.1 or WP_027626909.1.
- 5-Methylthioadenosine + H2O → 5-Methylthio-D-ribose + Adenine in the cytosol. Methylthioadenosine nucleosidase (EC 3.2.2.9), encoded by WP_027624709.1.
- 5-Methylthioadenosine + Phosphate → Adenine + 5-Methylthio-5-deoxy-D-ribose 1-phosphate in the cytosol. 5  methylthioadenosine phosphorylase (EC 2.4.2.28), encoded by WP_027623259.1.
- 5-Methylthio-5-deoxy-D-ribose 1-phosphate ⇌ 5-Methylthio-5-deoxy-D-ribulose 1-phosphate in the cytosol. 5-methylthioribose-1-phosphate isomerase (EC 5.3.1.23), encoded by WP_027623740.1.
- 5-Methylthio-5-deoxy-D-ribulose 1-phosphate → H2O + 2,3-diketo-5-methylthio-1-phosphopentane in the cytosol. 5-Methylthio-5-deoxy-D-ribulose 1-phosphate dehydratase (EC 4.2.1.109), no gene assigned.
- H2O + O2 + 2,3-diketo-5-methylthio-1-phosphopentane → Formate + 2 H+ + Phosphate + 2-keto-4-methylthiobutyrate in the cytosol. 2,3-diketo-5-methylthio-1-phosphopentane degradation reaction, no gene assigned.
- L-Glutamate + 2-keto-4-methylthiobutyrate → 2-Oxoglutarate + L-Methionine in the cytosol. 2-keto-4-methylthiobutyrate transamination (EC 2.6.1.5, 2.6.1.57), encoded by WP_027624052.1.
- N2-Acetyl-L-ornithine + 2-Oxoglutarate ⇌ N-Acetyl-L-glutamate 5-semialdehyde + L-Glutamate in the cytosol. Acetylornithine transaminase (EC 2.6.1.11), encoded by WP_027626088.1.
- N-Acetyl-L-glutamate 5-semialdehyde + Nicotinamide adenine dinucleotide phosphate + Phosphate ⇌ N-Acetyl-L-glutamyl 5-phosphate + H+ + Nicotinamide adenine dinucleotide phosphate - reduced in the cytosol. N-acetyl-g-glutamyl-phosphate reductase (EC 1.2.1.38), encoded by WP_027626086.1.
- N-Acetyl-L-glutamate 5-semialdehyde + H2O → Acetate + L-Glutamate 5-semialdehyde in the cytosol. N-acetylornithine deacetylase, encoded by WP_027626645.1.
- L-Glutamate 5-semialdehyde → 1-Pyrroline-5-carboxylate + H+ + H2O in the cytosol. L-glutamate 5-semialdehyde dehydratase (spontaneous), spontaneous (no gene).
- 1-Pyrroline-5-carboxylate + 2 H+ + Nicotinamide adenine dinucleotide phosphate - reduced → Nicotinamide adenine dinucleotide phosphate + L-Proline in the cytosol. Pyrroline-5-carboxylate reductase (EC 1.5.1.2), encoded by WP_027625832.1.
- 1-Pyrroline-5-carboxylate + 2 H+ + Nicotinamide adenine dinucleotide - reduced → Nicotinamide adenine dinucleotide + L-Proline in the cytosol. Pyrroline-5-carboxylate reductase(nadh) (EC 1.5.99.8), encoded by WP_027625832.1.
- Acetyl-CoA + L-Glutamate → N-Acetyl-L-glutamate + Coenzyme A + H+ in the cytosol. N-acetylglutamate synthase (EC 2.3.1.1), encoded by WP_027626085.1.
- N-Acetyl-L-glutamate + ATP → N-Acetyl-L-glutamyl 5-phosphate + ADP in the cytosol. Acetylglutamate kinase (EC 2.7.2.8), encoded by WP_051542143.1.
- ATP + L-Glutamate → ADP + L-Glutamate 5-phosphate in the cytosol. Glutamate 5-kinase (EC 2.7.2.11), encoded by WP_051541713.1.
- L-Glutamate 5-phosphate + H+ + Nicotinamide adenine dinucleotide phosphate - reduced → L-Glutamate 5-semialdehyde + Nicotinamide adenine dinucleotide phosphate + Phosphate in the cytosol. Glutamate-5-semialdehyde dehydrogenase (EC 1.2.1.41), encoded by WP_027623295.1.
- 2-Oxoglutarate + Ornithine → L-Glutamate + L-Glutamate 5-semialdehyde in the cytosol. Ornithine transaminase (EC 2.6.1.13), encoded by WP_027626088.1.
- S-Adenosyl-L-methionine + H+ → S-Adenosylmethioninamine + CO2 in the cytosol. Adenosylmethionine decarboxylase (EC 4.1.1.50), encoded by WP_027623506.1.
- 2 ATP + L-Glutamine + H2O + Bicarbonate → 2 ADP + Carbamoyl phosphate + L-Glutamate + 2 H+ + Phosphate in the cytosol. Carbamoyl-phosphate synthase (glutamine-hydrolysing) (EC 6.3.5.5), encoded by (WP_027623034.1 and WP_027623035.1) or (WP_027623312.1 and WP_027623313.1).
- H+ + Nicotinamide adenine dinucleotide - reduced + Succinic semialdehyde ⇌ Gamma-hydroxybutyrate + Nicotinamide adenine dinucleotide in the cytosol. Gamma-hydroxybutyrate dehydrogenase (NADH) (EC 1.1.1.61), no gene assigned.

Genes: WP_051542143.1, WP_027626085.1, WP_027626645.1, WP_027626088.1, WP_027623506.1, WP_027626086.1, WP_027623571.1, WP_027626885.1, WP_027624425.1, WP_027624426.1, WP_027623034.1, WP_027623035.1, WP_027623312.1, WP_027623313.1, WP_027623295.1, WP_051541713.1, WP_027624709.1, WP_027623259.1, WP_027623740.1, WP_027623311.1, WP_027623154.1, WP_027625832.1, WP_027624621.1, WP_027626909.1, WP_027624052.1